Taurine biosynthesis in Glossina austeni

Class: Organosulfur biosynthesis. Proteins placed by automatic annotation (unreviewed entries).

Sub-pathway: hypotaurine from L-cysteine
Step 1 of 2: cysteine dioxygenase (EC 1.13.11.20). Genes: GAUT023378 (A0A1A9V257)
  L-cysteine + O2 = 3-sulfino-L-alanine + H(+) [RHEA:20441]
